# Folate biosynthesis - Legionella oakridgensis
KEGG pathway lok00790
Organism: Legionella oakridgensis (Prokaryotes > Bacteria > other Gammaproteobacteria > Legionella)
The steps and any description are KEGG's general ones. This genome's genes are matched to them by orthology.
Class: Metabolism > Metabolism of cofactors and vitamins

## PreQ1 biosynthesis, GTP => 7-Aminomethyl-7-deazaguanine (module M00988, complete in this genome)
(1) GTP => Formamidopyrimidine nucleoside triphosphate. GTP + H2O <=> Formamidopyrimidine nucleoside triphosphate (R00428, EC 3.5.4.16). Catalysed by GTP cyclohydrolase IA: Loa_02703.
(2) Formamidopyrimidine nucleoside triphosphate => 2,5-Diaminopyrimidine nucleoside triphosphate. Formamidopyrimidine nucleoside triphosphate + H2O <=> 2,5-Diaminopyrimidine nucleoside triphosphate + Formate (R05046, EC 3.5.4.16). Catalysed by GTP cyclohydrolase IA: Loa_02703.
(3) 2,5-Diaminopyrimidine nucleoside triphosphate <=> 2,5-Diamino-6-(5'-triphosphoryl-3',4'-trihydroxy-2'-oxopentyl)-amino-4-oxopyrimidine (R05048, EC 3.5.4.16). Catalysed by GTP cyclohydrolase IA: Loa_02703.
(4) 2,5-Diamino-6-(5'-triphosphoryl-3',4'-trihydroxy-2'-oxopentyl)-amino-4-oxopyrimidine => 7,8-Dihydroneopterin 3'-triphosphate. 7,8-Dihydroneopterin 3'-triphosphate + H2O <=> 2,5-Diamino-6-(5'-triphosphoryl-3',4'-trihydroxy-2'-oxopentyl)-amino-4-oxopyrimidine (R04639, EC 3.5.4.16). Catalysed by GTP cyclohydrolase IA: Loa_02703.
(5) 7,8-Dihydroneopterin 3'-triphosphate => 6-Carboxy-5,6,7,8-tetrahydropterin. 7,8-Dihydroneopterin 3'-triphosphate + H2O <=> 6-Carboxy-5,6,7,8-tetrahydropterin + Acetaldehyde + Triphosphate (R09959, EC 4.1.2.50). Catalysed by 6-pyruvoyltetrahydropterin/6-carboxytetrahydropterin synthase: Loa_02933.
(6) 6-Carboxy-5,6,7,8-tetrahydropterin => 7-Carboxy-7-carbaguanine. 6-Carboxy-5,6,7,8-tetrahydropterin <=> 7-Carboxy-7-carbaguanine + Ammonia (R10002, EC 4.3.99.3). Catalysed by 7-carboxy-7-deazaguanine synthase: Loa_02643.
(7) 7-Carboxy-7-carbaguanine => 7-Cyano-7-carbaguanine. 2 ATP + Ammonia + 7-Carboxy-7-carbaguanine <=> 2 AMP + 2 Diphosphate + 7-Cyano-7-carbaguanine (R09978, EC 6.3.4.20). Catalysed by 7-cyano-7-deazaguanine synthase: queC (Loa_02930).
(8) 7-Cyano-7-carbaguanine => 7-Aminomethyl-7-carbaguanine. 7-Aminomethyl-7-carbaguanine + 2 NADP+ <=> 7-Cyano-7-carbaguanine + 2 NADPH + 2 H+ (R07605, EC 1.7.1.13). Catalysed by 7-cyano-7-deazaguanine reductase: Loa_01490.

## Tetrahydrofolate biosynthesis, GTP => THF (module M00126, partly present)
(1) GTP => Formamidopyrimidine nucleoside triphosphate. Reaction R00428 (Loa_02703), as in step 1 of module M00988.
(2) Formamidopyrimidine nucleoside triphosphate => 2,5-Diaminopyrimidine nucleoside triphosphate. Reaction R05046 (Loa_02703), as in step 2 of module M00988.
(3) 2,5-Diaminopyrimidine nucleoside triphosphate => 2,5-Diamino-6-(5'-triphosphoryl-3',4'-trihydroxy-2'-oxopentyl)-amino-4-oxopyrimidine. Reaction R05048 (Loa_02703), as in step 3 of module M00988.
(4) 2,5-Diamino-6-(5'-triphosphoryl-3',4'-trihydroxy-2'-oxopentyl)-amino-4-oxopyrimidine => 7,8-Dihydroneopterin 3'-triphosphate. Reaction R04639 (Loa_02703), as in step 4 of module M00988.
(5) 7,8-Dihydroneopterin 3'-triphosphate => Dihydroneopterin phosphate. Reaction R04638. No gene is listed for this step.
(6) Dihydroneopterin phosphate => 7,8-Dihydroneopterin. Reaction R04621. No gene is listed for this step.
(7) 7,8-Dihydroneopterin => 6-(Hydroxymethyl)-7,8-dihydropterin. 7,8-Dihydroneopterin <=> Glycolaldehyde + 6-(Hydroxymethyl)-7,8-dihydropterin (R03504, EC 4.1.2.25). Catalysed by 7,8-dihydroneopterin aldolase/epimerase/oxygenase: Loa_02320.
(8) 6-(Hydroxymethyl)-7,8-dihydropterin => 6-Hydroxymethyl-7,8-dihydropterin diphosphate. ATP + 6-(Hydroxymethyl)-7,8-dihydropterin <=> AMP + 6-Hydroxymethyl-7,8-dihydropterin diphosphate (R03503, EC 2.7.6.3). Catalysed by 2-amino-4-hydroxy-6-hydroxymethyldihydropteridine diphosphokinase: Loa_01679.
(9) From the product of step 7: 6-(Hydroxymethyl)-7,8-dihydropterin => Dihydropteroate. 6-(Hydroxymethyl)-7,8-dihydropterin + 4-Aminobenzoate <=> Dihydropteroate + H2O (R03066, EC 2.5.1.15). Catalysed by dihydropteroate synthase: folP (Loa_02734).
(10) From the product of step 8: 6-Hydroxymethyl-7,8-dihydropterin diphosphate => Dihydropteroate. 6-Hydroxymethyl-7,8-dihydropterin diphosphate + 4-Aminobenzoate <=> Diphosphate + Dihydropteroate (R03067, EC 2.5.1.15). Catalysed by dihydropteroate synthase: folP.
(11) Dihydropteroate => Dihydrofolate. ATP + Dihydropteroate + L-Glutamate <=> ADP + Orthophosphate + Dihydrofolate (R02237, EC 6.3.2.12, 6.3.2.17). Catalysed by dihydrofolate synthase / folylpolyglutamate synthase: Loa_01645.
(12) Dihydrofolate <=> Tetrahydrofolate. Reaction R00936 or R00939. No gene is listed for this step.

## Further reactions
  GTP => 2,5-Diamino-6-(5-phospho-D-ribosylamino)pyrimidin-4(3H)-one. GTP + 4 H2O <=> Formate + 2,5-Diamino-6-(5-phospho-D-ribosylamino)pyrimidin-4(3H)-one + 2 Orthophosphate (R00425, EC 3.5.4.25). Catalysed by 3,4-dihydroxy 2-butanone 4-phosphate synthase / GTP cyclohydrolase II: Loa_01439.
  7,8-Dihydroneopterin 3'-triphosphate => 6-Pyruvoyltetrahydropterin. 7,8-Dihydroneopterin 3'-triphosphate <=> 6-Pyruvoyltetrahydropterin + Triphosphate (R04286, EC 4.2.3.12). Catalysed by 6-pyruvoyltetrahydropterin/6-carboxytetrahydropterin synthase: Loa_02933.
  7,8-Dihydroneopterin => 7,8-Dihydroxanthopterin. 7,8-Dihydroneopterin + Oxygen <=> 7,8-Dihydroxanthopterin + Formate + Glycolaldehyde (R11037, EC 1.13.11.81). Catalysed by 7,8-dihydroneopterin aldolase/epimerase/oxygenase: Loa_02320.
  7,8-Dihydroneopterin <=> 7,8-Dihydromonapterin (R11073, EC 5.1.99.8). Catalysed by 7,8-dihydroneopterin aldolase/epimerase/oxygenase: Loa_02320.
  Tetrahydrofolate <=> THF-L-glutamate. ATP + Tetrahydrofolate + L-Glutamate <=> ADP + Orthophosphate + THF-L-glutamate (R00942, EC 6.3.2.17). Catalysed by dihydrofolate synthase / folylpolyglutamate synthase: Loa_01645.
  Tetrahydrobiopterin => 4a-Hydroxytetrahydrobiopterin. L-Phenylalanine + Tetrahydrobiopterin + Oxygen <=> L-Tyrosine + 4a-Hydroxytetrahydrobiopterin (R07211, EC 1.14.16.1). Catalysed by phenylalanine-4-hydroxylase: Loa_00825.
  4a-Hydroxytetrahydrobiopterin => Dihydrobiopterin. 4a-Hydroxytetrahydrobiopterin <=> Dihydrobiopterin + H2O (R04734, EC 4.2.1.96). Catalysed by 4a-hydroxytetrahydrobiopterin dehydratase: Loa_01062.
  7,8-Dihydrobiopterin => Tetrahydrobiopterin. Tetrahydrobiopterin + NADP+ <=> 7,8-Dihydrobiopterin + NADPH + H+ (R11765, EC 1.5.1.33). Catalysed by pteridine reductase: Loa_02936.
  Chorismate => 4-Amino-4-deoxychorismate. Chorismate + L-Glutamine <=> 4-Amino-4-deoxychorismate + L-Glutamate (R01716, EC 2.6.1.85). Catalysed by para-aminobenzoate synthetase component I: Loa_01545.
  4-Amino-4-deoxychorismate => 4-Aminobenzoate. 4-Amino-4-deoxychorismate <=> 4-Aminobenzoate + Pyruvate (R05553, EC 4.1.3.38). Catalysed by 4-amino-4-deoxychorismate lyase: Loa_02372.
  Biopterin => Tetrahydrobiopterin. Tetrahydrobiopterin + 2 NADP+ <=> Biopterin + 2 NADPH + 2 H+ (R01812, EC 1.5.1.33). Catalysed by pteridine reductase: Loa_02936.
  Biopterin => 7,8-Dihydrobiopterin. 7,8-Dihydrobiopterin + NADP+ <=> Biopterin + NADPH + H+ (R12644, EC 1.5.1.33). Catalysed by pteridine reductase: Loa_02936.
  THF-polyglutamate <=> THF-polyglutamate. ATP + THF-polyglutamate(n) + L-Glutamate <=> ADP + Orthophosphate + THF-polyglutamate(n+1) (R04241, EC 6.3.2.17). Catalysed by dihydrofolate synthase / folylpolyglutamate synthase: Loa_01645.

## Modules complete in this genome
  PreQ1 biosynthesis, GTP => 7-Aminomethyl-7-deazaguanine (M00988)
